Cyp2d22
Organism: Mus musculus (translated from human by orthology)
Identifier: Q9JKY7

Regulation collected from pathway and interaction resources:
- Hnf4a (Hepatocyte nuclear factor 4-alpha) acts on Cyp2d22 [SPIKE; PMID 8810289]
- Hnf4a (Hepatocyte nuclear factor 4-alpha) induces transcription of Cyp2d22 [DoRothEA-A, ExTRI, HOCOMOCO, PAZAR, TRRUST, DoRothEA confidence A; PMID 11752221, 1324931, 24318876, 8810289]
- Cebpa (CCAAT/enhancer-binding protein alpha) induces transcription of Cyp2d22 [ExTRI, NTNU.Curated, PAZAR, DoRothEA confidence D; PMID 22355045]
- Hnf4g induces transcription of Cyp2d22 [HOCOMOCO, JASPAR, TRRUST, DoRothEA confidence A; PMID 11752221]
- Binding partners, no direction known: Cyp2d22 [BioGRID, HINT, Lit-BM-17; PMID 16352597, 22308038, 25555909, 25781223, 27997172]